Organism: Phoenix dactylifera

Inferred computationally, by protein orthology, from the curated rice pathway; names of forms and residue numbers follow that pathway's proteins.

Steps, following the curated links (steps without a link are placed after those that make their inputs):

(1) cystathionine beta-lyase
H2O + CYSTA -> L-homocysteine + NH3 + PYR
Takes place in: plastid stroma
Enzyme or catalyst: aminotransferase (LOC_OS11G35040.1) [cytosol]
Where:
  CYSTA = cystathionine
  PYR = pyruvate
  aminotransferase (LOC_OS11G35040.1) = any of PDK_30s790921g005, PDK_30s818991g012
Followed by: step 2, step 3

(2) 5-methyltetrahydropteroyltriglutamate--homocysteine S-methyltransferase
LHCYS + 5-methyltetrahydropteroyltri-L-glutamate -> L-Met + tetrahydropteroyltri-L-glutamate
Takes place in: cytosol
Enzyme or catalyst: Homologues of 5-methyltetrahydropteroyltriglutamate--homocysteine methyltransferase (LOC_OS12G42876.1), 5-methyltetrahydropteroyltriglutamate-homocysteine S-methyltransferase activity (EC 2.1.1.14)
Where:
  LHCYS = L-homocysteine
  5-methyltetrahydropteroyltri-L-glutamate = 5-methyltetrahydropteroyltri-L-glutamic acid
  L-Met = L-methionine zwitterion
  tetrahydropteroyltri-L-glutamate = tetrahydropteroyltri-L-glutamic acid
  Homologues of 5-methyltetrahydropteroyltriglutamate--homocysteine methyltransferase (LOC_OS12G42876.1) = any of PDK_30s700731g004, PDK_30s1169651g001, PDK_30s1059561g002
Leads on, in another pathway, to: Methionine adenosyltransferase

(3) S-methyl-L-methionine+L-homocysteine->L-methionine
LHCYS + SMM -> L-Met
Takes place in: cytosol
Enzyme or catalyst: homocysteine S-methyltransferase, S-adenosylmethionine-homocysteine S-methyltransferase activity (EC 2.1.1.10)
Where:
  SMM = S-methyl-L-methionine zwitterion
  homocysteine S-methyltransferase = any of PDK_30s709471g001, PDK_30s662041g006
Follows, from another pathway: Methionine S-methyltransferase
Leads on, in another pathway, to: Methionine S-methyltransferase

(4) homocysteine S-methyltransferase
LHCYS + AdoMet -> AdoHcy + L-Met
Takes place in: cytosol
Enzyme or catalyst: homocysteine S-methyltransferase
Where:
  AdoMet = S-adenosyl-L-methionine zwitterion
  AdoHcy = S-adenosyl-L-homocysteine zwitterion

Members (7): PDK_30s1059561g002, PDK_30s1169651g001, PDK_30s662041g006, PDK_30s700731g004, PDK_30s709471g001, PDK_30s790921g005, PDK_30s818991g012

These steps make up the pathway: Methionine biosynthesis II
Plant Reactome R-PDA-1119400; GO: L-methionine biosynthetic process (GO:0071265)

Parent pathway: Amino acid biosynthesis